Organism: Ramazzottius varieornatus. Proteins placed by automatic annotation (unreviewed entries).

Sub-pathway: D-glyceraldehyde 3-phosphate and beta-D-fructose 6-phosphate from D-ribose 5-phosphate and D-xylulose 5-phosphate (non-oxidative stage)
Step 2 of 3: transaldolase (EC 2.2.1.2). Genes: RvY_18697-1 (RvY_18697, A0A1D1W6Q8)
  D-sedoheptulose 7-phosphate + D-glyceraldehyde 3-phosphate = D-erythrose 4-phosphate + beta-D-fructose 6-phosphate [RHEA:17053]

Sub-pathway: D-ribulose 5-phosphate from D-glucose 6-phosphate (oxidative stage)
Step 1 of 3: glucose-6-phosphate dehydrogenase (NADP(+)) (EC 1.1.1.49); glucose-6-phosphate dehydrogenase [NAD(P)(+)] (EC 1.1.1.363). Genes: RvY_05082-1 (RvY_05082, A0A1D1UTU6)
  D-glucose 6-phosphate + NADP(+) = 6-phospho-D-glucono-1,5-lactone + NADPH + H(+) [RHEA:15841]
Step 2 of 3: 6-phosphogluconolactonase (EC 3.1.1.31). Genes: RvY_18507-1 (RvY_18507, A0A1D1W620)
  6-phospho-D-glucono-1,5-lactone + H2O = 6-phospho-D-gluconate + H(+) [RHEA:12556]
Step 3 of 3: phosphogluconate dehydrogenase (NADP(+)-dependent, decarboxylating) (EC 1.1.1.44). Genes: RvY_11443-1 (RvY_11443, A0A1D1VLI9)
  6-phospho-D-gluconate + NADP(+) = D-ribulose 5-phosphate + CO2 + NADPH [RHEA:10116]

Not placed at a step:
Other members. Genes: RvY_09527-1 (RvY_09527, A0A1D1VE74), RvY_14634-1 (RvY_14634, A0A1D1VX26)

Pathway: pentose phosphate pathway (carbohydrate degradation) in Ramazzottius varieornatus.
